Pentose and glucuronate interconversion in Terriglobus roseus

Class: Carbohydrate metabolism. Proteins placed by automatic annotation (unreviewed entries).

Member: glucuronate isomerase (EC 5.3.1.12). Genes: uxaC (SAMN05444167_3754, A0A1G7Q5F0)
  D-glucuronate = D-fructuronate [RHEA:13049]
  aldehydo-D-galacturonate = keto-D-tagaturonate [RHEA:27702]
Member: mannonate dehydratase (EC 4.2.1.8). Genes: uxuA (SAMN05444167_3259, A0A1G7NSU3)
  D-mannonate = 2-dehydro-3-deoxy-D-gluconate + H2O [RHEA:20097]
